Clade-specific metabolism > Brassicaceae > glucosinolate biosynthesis > methylthioalkylmalate isomerase heterodimer
Sorghum bicolor, MapMan bin assignment (PLAZA 5.0)

Identifier: 30.1.1.3
Parent bin: Clade-specific metabolism > Brassicaceae > glucosinolate biosynthesis
Child terms with annotated genes: Clade-specific metabolism > Brassicaceae > glucosinolate biosynthesis > methylthioalkylmalate isomerase heterodimer > large subunit (1); Clade-specific metabolism > Brassicaceae > glucosinolate biosynthesis > methylthioalkylmalate isomerase heterodimer > small subunit (1)

Clade-specific metabolism > Brassicaceae > glucosinolate biosynthesis > methylthioalkylmalate isomerase heterodimer > large subunit (1):
- LOC8055065 (3-isopropylmalate dehydratase large subunit, chloroplastic)

Clade-specific metabolism > Brassicaceae > glucosinolate biosynthesis > methylthioalkylmalate isomerase heterodimer > small subunit (1):
- LOC8073966 (3-isopropylmalate dehydratase small subunit 3)
